Organism: Mus musculus (translated from human by orthology)
Evidence: text mining, prediction, high-throughput screens or automatic expansion of pathway diagrams; not curated as such by hand

Text-mined or predicted regulation:
Tp53 (Cellular tumor antigen p53) induces transcription of [this gene product] [ExTRI; PMID 21655246]
Transcription factors without a cited paper, each regulates transcription of [this gene product]: Cebpa, E2f4, Egr1, Esr1, Ets1, Fos, Foxa1, Foxp1, Gata3, Mitf, Stat1, Tfap2c [PAZAR, DoRothEA confidence D]; Ctcf [ENCODE-proximal, PAZAR, DoRothEA confidence D]; Pdx1, Pgr, Snapc4 [ReMap, DoRothEA confidence D]; Rad21 [ENCODE-proximal]

Target: Kcnh1
Identifier: A0A1L1M1J8